Tricarboxylic acid cycle in Methylocella silvestris BL2

Class: Carbohydrate metabolism. Proteins placed by automatic annotation (unreviewed entries).

Sub-pathway: isocitrate from oxaloacetate
Step 1 of 2: citrate synthase (unknown stereospecificity) (EC 2.3.3.16); citrate (Si)-synthase (EC 2.3.3.1). Genes: Msil_1681 (B8EK89)
  oxaloacetate + acetyl-CoA + H2O = citrate + CoA + H(+) [RHEA:16845]
Step 2 of 2: aconitate hydratase (EC 4.2.1.3); 2-methylisocitrate dehydratase (EC 4.2.1.99). Genes: Msil_3509 (B8ETP6)
  citrate = D-threo-isocitrate [RHEA:10336]
  (2S,3R)-3-hydroxybutane-1,2,3-tricarboxylate = 2-methyl-cis-aconitate + H2O [RHEA:17941]

Sub-pathway: succinate from succinyl-CoA (ligase route)
Step 1 of 1: succinate--CoA ligase (ADP-forming) (EC 6.2.1.5); succinate--CoA ligase (GDP-forming) (EC 6.2.1.4). Genes: sucD (Msil_1717, B8EKC4), sucD (Msil_2503, B8EM39)
  succinate + ATP + CoA = succinyl-CoA + ADP + phosphate [RHEA:17661]
  GTP + succinate + CoA = succinyl-CoA + GDP + phosphate [RHEA:22120]
Step 1 of 1: succinate--CoA ligase (ADP-forming) (EC 6.2.1.5); succinate--CoA ligase (GDP-forming) (EC 6.2.1.4); malate--CoA ligase (EC 6.2.1.9). Genes: sucC (Msil_1716, B8EKC3)
  succinate + ATP + CoA = succinyl-CoA + ADP + phosphate [RHEA:17661]
  GTP + succinate + CoA = succinyl-CoA + GDP + phosphate [RHEA:22120]
  (S)-malate + ATP + CoA = (S)-malyl-CoA + ADP + phosphate [RHEA:26193]

Sub-pathway: fumarate from succinate (eukaryal route)
Step 1 of 1: succinate dehydrogenase (EC 1.3.5.1). Genes: Msil_3562 (B8EIV9), Msil_3563 (B8EIW0), Msil_1724 (B8EKD1)
  a quinone + succinate = fumarate + a quinol [RHEA:40523]

Sub-pathway: (S)-malate from fumarate
Step 1 of 1: fumarate hydratase (EC 4.2.1.2). Genes: fumC (Msil_0283, B8EP24)
  (S)-malate = fumarate + H2O [RHEA:12460]

Not placed at a step:
Other members. Genes: Msil_3564 (B8EIW1)
